A KEGG organism pathway
Organism: Bipolaris sorokiniana (Eukaryotes > Fungi > Ascomycetes > Dothideomycetes)
The steps and any description are KEGG's general ones. This genome's genes are matched to them by orthology.

[Reaction sequence 1 (genes listed for only part of it)]
1) L-Methionine => S-Adenosyl-L-methionine. Orthophosphate + Diphosphate + S-Adenosyl-L-methionine <=> ATP + L-Methionine + H2O (R00177, EC 2.5.1.6). Catalysed by S-adenosylmethionine synthetase: COCSADRAFT_118440, COCSADRAFT_34031.
2) S-Adenosyl-L-methionine => S-Adenosylmethioninamine. S-Adenosyl-L-methionine + H+ <=> S-Adenosylmethioninamine + CO2 (R00178, EC 4.1.1.50). Catalysed by S-adenosylmethionine decarboxylase: COCSADRAFT_285502.
3) S-Adenosylmethioninamine => 5'-Methylthioadenosine. S-Adenosylmethioninamine + Putrescine <=> 5'-Methylthioadenosine + Spermidine (R01920, EC 2.5.1.16). Catalysed by spermidine synthase: COCSADRAFT_102852.
4) 5'-Methylthioadenosine => 5-Methylthio-D-ribose. Reaction R01401. No gene is listed for this step.
5) 5-Methylthio-D-ribose => S-Methyl-5-thio-D-ribose 1-phosphate. Reaction R04143. No gene is listed for this step.
- Alternative to steps 4-5: 5'-Methylthioadenosine => S-Methyl-5-thio-D-ribose 1-phosphate. 5'-Methylthioadenosine + Orthophosphate <=> Adenine + S-Methyl-5-thio-D-ribose 1-phosphate (R01402, EC 2.4.2.28). Catalysed by 5'-methylthioadenosine phosphorylase: COCSADRAFT_90070.
6) S-Methyl-5-thio-D-ribose 1-phosphate <=> S-Methyl-5-thio-D-ribulose 1-phosphate (R04420, EC 5.3.1.23). Catalysed by methylthioribose-1-phosphate isomerase: COCSADRAFT_38815.
7) S-Methyl-5-thio-D-ribulose 1-phosphate => 2,3-Diketo-5-methylthiopentyl-1-phosphate. S-Methyl-5-thio-D-ribulose 1-phosphate <=> 2,3-Diketo-5-methylthiopentyl-1-phosphate + H2O (R07392, EC 4.2.1.109). Catalysed by methylthioribulose-1-phosphate dehydratase: COCSADRAFT_38056.
8) 2,3-Diketo-5-methylthiopentyl-1-phosphate => 2-Hydroxy-3-keto-5-methylthiopentenyl-1-phosphate. Reaction R07393. No gene is listed for this step.
9) 2-Hydroxy-3-keto-5-methylthiopentenyl-1-phosphate => 1,2-Dihydroxy-5-(methylthio)pent-1-en-3-one. Reaction R07394. No gene is listed for this step.
- Alternative to steps 8-9: 2,3-Diketo-5-methylthiopentyl-1-phosphate => 1,2-Dihydroxy-5-(methylthio)pent-1-en-3-one. 2,3-Diketo-5-methylthiopentyl-1-phosphate + H2O <=> 1,2-Dihydroxy-5-(methylthio)pent-1-en-3-one + Orthophosphate (R07395, EC 3.1.3.77). Catalysed by enolase-phosphatase E1: COCSADRAFT_100271.
10) 1,2-Dihydroxy-5-(methylthio)pent-1-en-3-one => 4-Methylthio-2-oxobutanoic acid. 1,2-Dihydroxy-5-(methylthio)pent-1-en-3-one + Oxygen <=> 4-Methylthio-2-oxobutanoic acid + Formate (R07364, EC 1.13.11.54). Catalysed by 1,2-dihydroxy-3-keto-5-methylthiopentene dioxygenase: COCSADRAFT_292464.
11) 4-Methylthio-2-oxobutanoic acid => L-Methionine. Reaction R07396 or R12507. No gene is listed for this step.

[Reaction sequence 2 (genes listed for only part of it)]
1) L-Aspartate => 4-Phospho-L-aspartate. ATP + L-Aspartate <=> ADP + 4-Phospho-L-aspartate (R00480, EC 2.7.2.4). Catalysed by aspartate kinase: COCSADRAFT_34622.
2) 4-Phospho-L-aspartate => L-Aspartate 4-semialdehyde. L-Aspartate 4-semialdehyde + Orthophosphate + NADP+ <=> 4-Phospho-L-aspartate + NADPH + H+ (R02291, EC 1.2.1.11). Catalysed by aspartate-semialdehyde dehydrogenase: COCSADRAFT_114419.
3) L-Aspartate 4-semialdehyde <=> L-Homoserine. L-Homoserine + NAD+ <=> L-Aspartate 4-semialdehyde + NADH + H+ (R01773, EC 1.1.1.3). Catalysed by homoserine dehydrogenase: COCSADRAFT_163369. Alternatively: L-Homoserine + NADP+ <=> L-Aspartate 4-semialdehyde + NADPH + H+ (R01775, EC 1.1.1.3). Catalysed by homoserine dehydrogenase: COCSADRAFT_163369.
4) L-Homoserine <=> O-Succinyl-L-homoserine. Succinyl-CoA + L-Homoserine <=> CoA + O-Succinyl-L-homoserine (R01777, EC 2.3.1.46). Catalysed by homoserine O-acetyltransferase/O-succinyltransferase: COCSADRAFT_37317.
5) O-Succinyl-L-homoserine => L-Cystathionine. O-Succinyl-L-homoserine + L-Cysteine <=> L-Cystathionine + Succinate (R03260, EC 2.5.1.48). Catalysed by cystathionine gamma-synthase: COCSADRAFT_33618.
6) From the product of step 3: L-Homoserine => O-Phospho-L-homoserine. ATP + L-Homoserine <=> ADP + O-Phospho-L-homoserine (R01771, EC 2.7.1.39). Catalysed by homoserine kinase: COCSADRAFT_32410.
7) O-Phospho-L-homoserine => L-Cystathionine. Reaction R13363. No gene is listed for this step.
8) L-Cystathionine => L-Homocysteine. L-Cystathionine + H2O <=> L-Homocysteine + Ammonia + Pyruvate (R01286, EC 4.4.1.13). Catalysed by cysteine-S-conjugate beta-lyase: COCSADRAFT_87624.
9) L-Homocysteine => L-Methionine. 5-Methyltetrahydropteroyltri-L-glutamate + L-Homocysteine <=> Tetrahydropteroyltri-L-glutamate + L-Methionine (R04405, EC 2.1.1.14). Catalysed by 5-methyltetrahydropteroyltriglutamate--homocysteine methyltransferase: COCSADRAFT_121581.

[Reaction sequence 3]
1) L-Methionine => S-Adenosyl-L-methionine. Reaction R00177 (COCSADRAFT_118440, COCSADRAFT_34031), as in step 1 of reaction sequence 1.
2) S-Adenosyl-L-methionine => S-Adenosyl-L-homocysteine. S-Adenosyl-L-methionine + DNA cytosine <=> S-Adenosyl-L-homocysteine + 5-Methylcytosine in DNA (R04858, EC 2.1.1.37). Catalysed by DNA (cytosine-5)-methyltransferase 1: COCSADRAFT_179654, COCSADRAFT_340724.
3) S-Adenosyl-L-homocysteine => L-Homocysteine. S-Adenosyl-L-homocysteine + H2O <=> Adenosine + L-Homocysteine (R00192, EC 3.13.2.1). Catalysed by adenosylhomocysteinase: COCSADRAFT_39427.
4) L-Serine + L-Homocysteine => L-Cystathionine. L-Serine + L-Homocysteine <=> L-Cystathionine + H2O (R01290, EC 4.2.1.22). Catalysed by cystathionine beta-synthase: COCSADRAFT_38012.

[Further reactions]
- L-Cystathionine <=> L-Cysteine. L-Cystathionine + H2O <=> L-Cysteine + Ammonia + 2-Oxobutanoate (R01001, EC 4.4.1.1). Catalysed by cystathionine gamma-lyase: COCSADRAFT_33846.
- O-Acetyl-L-serine + Hydrogen sulfide => L-Cysteine. O-Acetyl-L-serine + Hydrogen sulfide <=> L-Cysteine + Acetate (R00897, EC 2.5.1.47). Catalysed by cysteine synthase: COCSADRAFT_82256, COCSADRAFT_82716; O-acetylhomoserine/O-acetylserine sulfhydrylase: COCSADRAFT_41275, COCSADRAFT_348605.
- 1,2-Dihydroxy-5-(methylthio)pent-1-en-3-one => 3-(Methylthio)propanoate. 1,2-Dihydroxy-5-(methylthio)pent-1-en-3-one + Oxygen <=> 3-(Methylthio)propanoate + Formate + CO (R07363, EC 1.13.11.53). Catalysed by 1,2-dihydroxy-3-keto-5-methylthiopentene dioxygenase: COCSADRAFT_292464.
- L-Homoserine => O-Acetyl-L-homoserine. Acetyl-CoA + L-Homoserine <=> CoA + O-Acetyl-L-homoserine (R01776, EC 2.3.1.31). Catalysed by homoserine O-acetyltransferase/O-succinyltransferase: COCSADRAFT_37317.
- O-Acetyl-L-homoserine => L-Homocysteine. O-Acetyl-L-homoserine + Thiosulfate + Thioredoxin + H+ <=> L-Homocysteine + Sulfite + Thioredoxin disulfide + Acetate (R02026). Catalysed by cystathionine gamma-synthase: COCSADRAFT_33618.
- O-Acetyl-L-homoserine => L-Cystathionine. O-Acetyl-L-homoserine + L-Cysteine <=> L-Cystathionine + Acetate (R03217, EC 2.5.1.48). Catalysed by cystathionine gamma-synthase: COCSADRAFT_33618.
- O-Succinyl-L-homoserine => 2-Oxobutanoate. O-Succinyl-L-homoserine + H2O <=> 2-Oxobutanoate + Succinate + Ammonia (R00999, EC 2.5.1.48). Catalysed by cystathionine gamma-synthase: COCSADRAFT_33618.
- 2-Oxobutanoate <=> (S)-2-Aminobutanoate. (S)-2-Aminobutanoate + 2-Oxoglutarate <=> 2-Oxobutanoate + L-Glutamate (R10991, EC 2.6.1.42). Catalysed by branched-chain amino acid aminotransferase: COCSADRAFT_38867, COCSADRAFT_122992, COCSADRAFT_247825.
- (S)-2-Aminobutanoate => gamma-L-Glutamyl-L-2-aminobutyrate. ATP + L-Glutamate + (S)-2-Aminobutanoate <=> ADP + Orthophosphate + gamma-L-Glutamyl-L-2-aminobutyrate (R10993, EC 6.3.2.2). Catalysed by glutamate---cysteine ligase catalytic subunit: COCSADRAFT_348445; glutamate---cysteine ligase regulatory subunit: COCSADRAFT_194314.
- gamma-L-Glutamyl-L-2-aminobutyrate => Ophthalmate. ATP + gamma-L-Glutamyl-L-2-aminobutyrate + Glycine <=> ADP + Orthophosphate + Ophthalmate (R10994, EC 6.3.2.3). Catalysed by glutathione synthase: COCSADRAFT_34374.
- O-Succinyl-L-homoserine => L-Homocysteine. O-Succinyl-L-homoserine + Hydrogen sulfide <=> L-Homocysteine + Succinate (R01288, EC 2.5.1.48). Catalysed by cystathionine gamma-synthase: COCSADRAFT_33618.
- L-Cysteine <=> Pyruvate. L-Cysteine + H2O <=> Hydrogen sulfide + Pyruvate + Ammonia (R00782, EC 4.4.1.1, 4.4.1.13). Catalysed by cystathionine gamma-lyase: COCSADRAFT_33846; cysteine-S-conjugate beta-lyase: COCSADRAFT_87624.
- L-Cysteine => 3-Sulfino-L-alanine. L-Cysteine + Oxygen <=> 3-Sulfino-L-alanine (R00893, EC 1.13.11.20). Catalysed by cysteine dioxygenase: COCSADRAFT_41333.
- 3-Sulfino-L-alanine => 3-Sulfinylpyruvate. 3-Sulfino-L-alanine + 2-Oxoglutarate <=> 3-Sulfinylpyruvate + L-Glutamate (R02619, EC 2.6.1.1). Catalysed by aspartate aminotransferase, cytoplasmic: COCSADRAFT_140624; aspartate aminotransferase, mitochondrial: COCSADRAFT_32068.
- Mercaptopyruvate => 3-Mercaptolactate. 3-Mercaptolactate + NAD+ <=> Mercaptopyruvate + NADH + H+ (R03104, EC 1.1.1.27). Catalysed by L-lactate dehydrogenase: COCSADRAFT_30982, COCSADRAFT_173504.
- Mercaptopyruvate => Pyruvate. Mercaptopyruvate + Thioredoxin <=> Hydrogen sulfide + Pyruvate + Thioredoxin disulfide (R03105, EC 2.8.1.2). Catalysed by thiosulfate/3-mercaptopyruvate sulfurtransferase: COCSADRAFT_35677.
- L-Cysteine <=> Mercaptopyruvate. L-Cysteine + 2-Oxoglutarate <=> Mercaptopyruvate + Glutamate (R00896, EC 2.6.1.1). Catalysed by aspartate aminotransferase, cytoplasmic: COCSADRAFT_140624; aspartate aminotransferase, mitochondrial: COCSADRAFT_32068.
- L-Cysteate <=> 3-Sulfopyruvate. L-Cysteate + 2-Oxoglutarate <=> 3-Sulfopyruvate + L-Glutamate (R02433, EC 2.6.1.1). Catalysed by aspartate aminotransferase, cytoplasmic: COCSADRAFT_140624; aspartate aminotransferase, mitochondrial: COCSADRAFT_32068.
- L-Cystine => Thiocysteine. L-Cystine + H2O <=> Pyruvate + Ammonia + Thiocysteine (R02408, EC 4.4.1.1, 4.4.1.13). Catalysed by cystathionine gamma-lyase: COCSADRAFT_33846; cysteine-S-conjugate beta-lyase: COCSADRAFT_87624.
- L-Serine => Dehydroalanine. L-Serine <=> Dehydroalanine + H2O (R00590, EC 4.3.1.17). Catalysed by L-serine/L-threonine ammonia-lyase: COCSADRAFT_228556.
- O-Phospho-L-serine <=> 3-Phosphonooxypyruvate. O-Phospho-L-serine + 2-Oxoglutarate <=> 3-Phosphonooxypyruvate + L-Glutamate (R04173, EC 2.6.1.52). Catalysed by phosphoserine aminotransferase: COCSADRAFT_257183.
- 3-Phosphonooxypyruvate <=> 3-Phospho-D-glycerate. 3-Phospho-D-glycerate + NAD+ <=> 3-Phosphonooxypyruvate + NADH + H+ (R01513, EC 1.1.1.95). Catalysed by D-3-phosphoglycerate dehydrogenase / 2-oxoglutarate reductase: COCSADRAFT_142735, COCSADRAFT_197463.
- O-Phospho-L-serine => L-Cysteine. O-Phospho-L-serine + Hydrogen sulfide <=> L-Cysteine + Orthophosphate (R07274, EC 2.5.1.47). Catalysed by cysteine synthase: COCSADRAFT_82256, COCSADRAFT_82716.
- L-Methionine S-oxide => L-Methionine. L-Methionine + Thioredoxin disulfide + H2O <=> L-Methionine S-oxide + Thioredoxin (R02025, EC 1.8.4.14). Catalysed by L-methionine (R)-S-oxide reductase: COCSADRAFT_40132.
- (2R)-3-Sulfolactate <=> 3-Sulfopyruvate. (2R)-3-Sulfolactate + NAD+ <=> 3-Sulfopyruvate + NADH + H+ (R07136, EC 1.1.1.37). Catalysed by malate dehydrogenase: COCSADRAFT_38228, COCSADRAFT_34301.

[Other genes on the map]
- COCSADRAFT_92370: hypothetical protein [K00838; EC 2.6.1.57, 2.6.1.39, 2.6.1.27, 2.6.1.5]

The pathway described above: Cysteine and methionine metabolism - Bipolaris sorokiniana
KEGG pathway bsc00270
Class: Metabolism > Amino acid metabolism

[Modules complete in this genome]
- Methionine degradation (M00035)
- Methionine salvage pathway (M00034)
- Cysteine biosynthesis, homocysteine + serine => cysteine (M00338)
- Methionine biosynthesis, aspartate => homoserine => methionine (M00017)
